Pathway: RNA polymerase - Oscillibacter valericigenes
KEGG pathway ova03020
Organism: Oscillibacter valericigenes (Prokaryotes > Bacteria > Clostridia > Oscillibacter)
The steps and any description are KEGG's general ones. This genome's genes are matched to them by orthology.
Class: Genetic Information Processing > Transcription

## Genes
rpoB (OBV_29640): DNA-directed RNA polymerase beta chain [K03043; EC 2.7.7.6]
rpoC (OBV_29630): DNA-directed RNA polymerase beta' subunit [K03046; EC 2.7.7.6]
rpoA (OBV_10010): DNA-directed RNA polymerase alpha subunit [K03040; EC 2.7.7.6]
rpoZ (OBV_23260): DNA-directed RNA polymerase omega subunit [K03060; EC 2.7.7.6]
